Organism: Chloracidobacterium thermophilum B. Proteins placed by automatic annotation (unreviewed entries).

Member: glutathione gamma-glutamate hydrolase (EC 3.4.19.13); gamma-glutamyltransferase (EC 2.3.2.2). Genes: Cabther_B0577 (G2LK88)
  glutathione + H2O = L-cysteinylglycine + L-glutamate [RHEA:28807]
  an N-terminal (5-L-glutamyl)-[peptide] + an alpha-amino acid = 5-L-glutamyl amino acid + an N-terminal L-alpha-aminoacyl-[peptide] [RHEA:23904]
  an S-substituted glutathione + H2O = an S-substituted L-cysteinylglycine + L-glutamate [RHEA:59468]
Member: glutathione gamma-glutamate hydrolase (EC 3.4.19.13); gamma-glutamyltransferase (EC 2.3.2.2). Genes: Cabther_B0575 (G2LK86)
  an S-substituted glutathione + H2O = an S-substituted L-cysteinylglycine + L-glutamate [RHEA:59468]
  glutathione + H2O = L-cysteinylglycine + L-glutamate [RHEA:28807]
  an N-terminal (5-L-glutamyl)-[peptide] + an alpha-amino acid = 5-L-glutamyl amino acid + an N-terminal L-alpha-aminoacyl-[peptide] [RHEA:23904]

Pathway: glutathione metabolism (sulfur metabolism) in Chloracidobacterium thermophilum B.
